Mitosis

Organism: Ipomoea triloba
Source: Plant Reactome R-ITR-9640713; GO: mitotic cell cycle (GO:0000278)

Inferred computationally, by protein orthology, from the curated rice pathway; names of forms and residue numbers follow that pathway's proteins.

Part of: Cell cycle
Sub-pathways:
- G1 phase (followed by: G1/S transition)
- G1/S transition (followed by: S phase)
- S phase

Members (sub-pathways included) (71): LOC115996814, LOC115997504, LOC115997553, LOC115997877, LOC115998006, LOC115998152, LOC115998420, LOC115998473, LOC115999049, LOC115999366, LOC116000109, LOC116000889, LOC116001632, LOC116003580, LOC116003743, LOC116003824, LOC116004235, LOC116005013, LOC116005615, LOC116005989, LOC116006186, LOC116006883, LOC116006966, LOC116007556, LOC116009334, LOC116012094, LOC116012339, LOC116012768, LOC116014508, LOC116015654, LOC116015763, LOC116016350, LOC116016569, LOC116016999, LOC116017009, LOC116017095, LOC116017790, LOC116018769, LOC116019753, LOC116020461, LOC116020797, LOC116021207, LOC116021441, LOC116021758, LOC116021792, LOC116022193, LOC116022512, LOC116022592, LOC116022945, LOC116023038, LOC116023097, LOC116023816, LOC116024624, LOC116024723, LOC116025371, LOC116025503, LOC116025643, LOC116025711, LOC116025808, LOC116026177, LOC116026865, LOC116027637, LOC116029364, LOC116029985, LOC116030198, LOC116030370, LOC116031032, LOC116031715, LOC116031928, LOC116031998, itb07g02030